A KEGG organism pathway
Organism: Gordonia iterans (Prokaryotes > Bacteria > Actinomycetota > Gordonia)
Genes are placed on KEGG's reference pathway by orthology. The organism may not use every step.

Reactions
5-Oxopentanoate <=> Glutarate. 5-Oxopentanoate + NAD+ + H2O <=> Glutarate + NADH + H+ (R02401, EC 1.2.1.20). Catalysed by succinate-semialdehyde dehydrogenase / glutarate-semialdehyde dehydrogenase: C6V83_01835, C6V83_14820, C6V83_15100.
Glutaryl-CoA => Crotonoyl-CoA. Glutaryl-CoA + Electron-transferring flavoprotein <=> Crotonoyl-CoA + Reduced electron-transferring flavoprotein + CO2 (R02488, EC 1.3.8.6). Catalysed by glutaryl-CoA dehydrogenase: C6V83_17880.
Crotonoyl-CoA => (S)-3-Hydroxybutanoyl-CoA. (S)-3-Hydroxybutanoyl-CoA <=> Crotonoyl-CoA + H2O (R03026, EC 4.2.1.17). Catalysed by enoyl-CoA hydratase: C6V83_07265, C6V83_14485; 3-hydroxyacyl-CoA dehydrogenase / enoyl-CoA hydratase / 3-hydroxybutyryl-CoA epimerase: C6V83_00735.
(S)-3-Hydroxybutanoyl-CoA <=> Acetoacetyl-CoA. (S)-3-Hydroxybutanoyl-CoA + NAD+ <=> Acetoacetyl-CoA + NADH + H+ (R01975, EC 1.1.1.35). Catalysed by 3-hydroxyacyl-CoA dehydrogenase / enoyl-CoA hydratase / 3-hydroxybutyryl-CoA epimerase: C6V83_00735.
Acetoacetyl-CoA => Acetyl-CoA. 2 Acetyl-CoA <=> CoA + Acetoacetyl-CoA (R00238, EC 2.3.1.9). Catalysed by acetyl-CoA C-acetyltransferase: C6V83_00385, C6V83_00740, C6V83_01045, C6V83_03055, C6V83_03955, C6V83_06055, C6V83_07870, C6V83_14830.
Enzyme N6-(dihydrolipoyl)lysine => Enzyme N6-(lipoyl)lysine. Enzyme N6-(dihydrolipoyl)lysine + NAD+ <=> Enzyme N6-(lipoyl)lysine + NADH + H+ (R07618, EC 1.8.1.4). Catalysed by dihydrolipoyl dehydrogenase: lpdA (C6V83_17570).
4-Trimethylammoniobutanal => 4-Trimethylammoniobutanoate. 4-Trimethylammoniobutanal + NAD+ + H2O <=> 4-Trimethylammoniobutanoate + NADH + H+ (R03283, EC 1.2.1.3). Catalysed by aldehyde dehydrogenase (NAD+): C6V83_04085.

Compounds on the reference map, across all species
Acetyl-CoA; 2-Oxoglutarate; Glycine; Succinate; L-Lysine; Thiamin diphosphate; Butanoyl-CoA; Acetoacetate; 2-Oxoadipate; Acetoacetyl-CoA; L-Pipecolate; 5-Aminopentanoate; N6-(L-1,3-Dicarboxypropyl)-L-lysine; (S)-2,3,4,5-Tetrahydropyridine-2-carboxylate; Carnitine; Glutarate; Glutaryl-CoA; D-Lysine; Crotonoyl-CoA; L-2-Aminoadipate; 5-Aminopentanamide; (R)-2-Hydroxyglutarate; (3S)-3,6-Diaminohexanoate; (S)-3-Hydroxybutanoyl-CoA; 4-Trimethylammoniobutanal; 4-Trimethylammoniobutanoate; (3S,5S)-3,5-Diaminohexanoate; Procollagen 5-hydroxy-L-lysine; (3S)-3-Hydroxy-N6,N6,N6-trimethyl-L-lysine; Cadaverine; Protein lysine; N6-Acetyl-L-lysine; 5-Acetamidopentanoate; (S)-2-Hydroxyglutarate; 6-Amino-2-oxohexanoate; 5-Oxopentanoate; 5-Phosphooxy-L-lysine; (S)-5-Amino-3-oxohexanoic acid; N6,N6,N6-Trimethyl-L-lysine; D-Lysopine; L-2-Aminoadipate 6-semialdehyde; Delta1-Piperideine-2-carboxylate; 5-(D-Galactosyloxy)-L-lysine-procollagen; (2R,5S)-2,5-Diaminohexanoate; L-3-Aminobutyryl-CoA; Protein N6-methyl-L-lysine; Protein N6,N6-dimethyl-L-lysine; Protein N6,N6,N6-trimethyl-L-lysine; 6-Acetamido-2-oxohexanoate; 2-Amino-5-oxohexanoate; [Dihydrolipoyllysine-residue succinyltransferase] S-glutaryldihydrolipoyllysine; 5-Aminopentanal; Enzyme N6-(lipoyl)lysine; Enzyme N6-(dihydrolipoyl)lysine; L-Hydroxylysine; 4-Carboxy-1-hydroxybutyryl-ThPP

This pathway is Lysine degradation - Gordonia iterans.
KEGG pathway git00310
Class: Metabolism > Amino acid metabolism

Related pathways
Citrate cycle (TCA cycle); Lysine biosynthesis; Biotin metabolism
